Aminoacyl-tRNA biosynthesis - Varroa destructor (honeybee mite)
KEGG pathway vde00970
Organism: Varroa destructor (honeybee mite) (Eukaryotes > Animals > other Arthropods > Chelicerates)
Derived from the reference map by orthology, which does not show that the pathway is active here.
Class: Genetic Information Processing > Translation

Reactions
L-Tyrosine => L-Tyrosyl-tRNA(Tyr). ATP + L-Tyrosine + tRNA(Tyr) <=> AMP + Diphosphate + L-Tyrosyl-tRNA(Tyr) (R02918, EC 6.1.1.1). Catalysed by tyrosyl-tRNA synthetase: TyrRS (111253860), 111250470, TyrRS-m (111250471).
L-Alanine => L-Alanyl-tRNA. ATP + L-Alanine + tRNA(Ala) <=> AMP + Diphosphate + L-Alanyl-tRNA (R03038, EC 6.1.1.7). Catalysed by alanyl-tRNA synthetase: 111251938, AlaRS (111253390).
L-Arginine => L-Arginyl-tRNA(Arg). ATP + L-Arginine + tRNA(Arg) <=> AMP + Diphosphate + L-Arginyl-tRNA(Arg) (R03646, EC 6.1.1.19). Catalysed by arginyl-tRNA synthetase: ArgRS-m (111255535), ArgRS (111242865).
L-Asparagine => L-Asparaginyl-tRNA(Asn). ATP + L-Asparagine + tRNA(Asn) <=> AMP + Diphosphate + L-Asparaginyl-tRNA(Asn) (R03648, EC 6.1.1.22). Catalysed by asparaginyl-tRNA synthetase: AsnRS-m (111252770), AsnRS (111254529).
L-Asparaginyl-tRNA(Asn) => L-Aspartyl-tRNA(Asn). L-Asparaginyl-tRNA(Asn) + L-Glutamate + Orthophosphate + ADP <=> L-Aspartyl-tRNA(Asn) + L-Glutamine + ATP + H2O (R04212, EC 6.3.5.6). Catalysed by aspartyl-tRNA(Asn)/glutamyl-tRNA(Gln) amidotransferase subunit A: GatA (111253476); aspartyl-tRNA(Asn)/glutamyl-tRNA(Gln) amidotransferase subunit B: GatB (111255557).
L-Cysteine => L-Cysteinyl-tRNA(Cys). ATP + L-Cysteine + tRNA(Cys) <=> AMP + Diphosphate + L-Cysteinyl-tRNA(Cys) (R03650, EC 6.1.1.16). Catalysed by cysteinyl-tRNA synthetase: CysRS (111251358), CysRS-m (111244884).
L-Glutamine => Glutaminyl-tRNA. ATP + L-Glutamine + tRNA(Gln) <=> AMP + Diphosphate + Glutaminyl-tRNA (R03652, EC 6.1.1.18). Catalysed by glutaminyl-tRNA synthetase: GlnRS (111249160).
Glutaminyl-tRNA => L-Glutamyl-tRNA(Gln). Glutaminyl-tRNA + L-Glutamate + Orthophosphate + ADP <=> L-Glutamyl-tRNA(Gln) + L-Glutamine + ATP + H2O (R03905, EC 6.3.5.7). Catalysed by aspartyl-tRNA(Asn)/glutamyl-tRNA(Gln) amidotransferase subunit A: GatA; aspartyl-tRNA(Asn)/glutamyl-tRNA(Gln) amidotransferase subunit B: GatB.
Glycine => Glycyl-tRNA(Gly). ATP + Glycine + tRNA(Gly) <=> AMP + Diphosphate + Glycyl-tRNA(Gly) (R03654, EC 6.1.1.14). Catalysed by glycyl-tRNA synthetase: GlyRS (111253206).
L-Histidine => L-Histidyl-tRNA(His). ATP + L-Histidine + tRNA(His) <=> AMP + Diphosphate + L-Histidyl-tRNA(His) (R03655, EC 6.1.1.21). Catalysed by histidyl-tRNA synthetase: HisRS (111245301).
L-Isoleucine => L-Isoleucyl-tRNA(Ile). ATP + L-Isoleucine + tRNA(Ile) <=> AMP + Diphosphate + L-Isoleucyl-tRNA(Ile) (R03656, EC 6.1.1.5). Catalysed by isoleucyl-tRNA synthetase: IleRS-m (111253726), IleRS (111246181).
L-Leucine => L-Leucyl-tRNA. ATP + L-Leucine + tRNA(Leu) <=> AMP + Diphosphate + L-Leucyl-tRNA (R03657, EC 6.1.1.4). Catalysed by leucyl-tRNA synthetase: LeuRS (111248457), 111248458.
L-Lysine => L-Lysyl-tRNA. ATP + L-Lysine + tRNA(Lys) <=> AMP + Diphosphate + L-Lysyl-tRNA (R03658, EC 6.1.1.6). Catalysed by lysyl-tRNA synthetase, class II: LysRS (111252594).
L-Methionine => L-Methionyl-tRNA. ATP + L-Methionine + tRNA(Met) <=> AMP + Diphosphate + L-Methionyl-tRNA (R03659, EC 6.1.1.10). Catalysed by methionyl-tRNA synthetase: MetRS-m (111245299), MetRS (111248138).
L-Methionyl-tRNA + 10-Formyltetrahydrofolate <=> Tetrahydrofolate + N-Formylmethionyl-tRNA (R03940, EC 2.1.2.9). Catalysed by methionyl-tRNA formyltransferase: 111254183.
L-Phenylalanine => L-Phenylalanyl-tRNA(Phe). ATP + L-Phenylalanine + tRNA(Phe) <=> AMP + Diphosphate + L-Phenylalanyl-tRNA(Phe) (R03660, EC 6.1.1.20). Catalysed by phenylalanyl-tRNA synthetase alpha chain: PheRS-m (111247636), alpha-PheRS (111249054); phenylalanyl-tRNA synthetase beta chain: beta-PheRS (111250381).
L-Proline => L-Prolyl-tRNA(Pro). ATP + L-Proline + tRNA(Pro) <=> AMP + Diphosphate + L-Prolyl-tRNA(Pro) (R03661, EC 6.1.1.15). Catalysed by prolyl-tRNA synthetase: ProRS-m (111243139); bifunctional glutamyl/prolyl-tRNA synthetase: GluProRS (111243551).
L-Serine => L-Seryl-tRNA(Ser). ATP + L-Serine + tRNA(Ser) <=> AMP + Diphosphate + L-Seryl-tRNA(Ser) (R03662, EC 6.1.1.11). Catalysed by seryl-tRNA synthetase: SerRS (111245328), SerRS-m (111248305), 111243126.
L-Threonine => L-Threonyl-tRNA(Thr). ATP + L-Threonine + tRNA(Thr) <=> AMP + Diphosphate + L-Threonyl-tRNA(Thr) (R03663, EC 6.1.1.3). Catalysed by threonyl-tRNA synthetase: ThrRS (111251989).
L-Tryptophan => L-Tryptophanyl-tRNA(Trp). ATP + L-Tryptophan + tRNA(Trp) <=> AMP + Diphosphate + L-Tryptophanyl-tRNA(Trp) (R03664, EC 6.1.1.2). Catalysed by tryptophanyl-tRNA synthetase: TrpRS (111245354), TrpRS-m (111251177).
L-Valine => L-Valyl-tRNA(Val). ATP + L-Valine + tRNA(Val) <=> AMP + Diphosphate + L-Valyl-tRNA(Val) (R03665, EC 6.1.1.9). Catalysed by valyl-tRNA synthetase: 111251996, ValRS (111247919).
L-Aspartate => L-Aspartyl-tRNA(Asp). tRNA(Asp) + L-Aspartate + ATP <=> L-Aspartyl-tRNA(Asp) + Diphosphate + AMP (R05577, EC 6.1.1.12). Catalysed by aspartyl-tRNA synthetase: AspRS-m (111244919); aspartyl-tRNA synthetase: AspRS (111251763).
L-Glutamate => L-Glutamyl-tRNA(Glu). tRNA(Glu) + L-Glutamate + ATP <=> L-Glutamyl-tRNA(Glu) + Diphosphate + AMP (R05578, EC 6.1.1.17). Catalysed by glutamyl-tRNA synthetase: GluRS-m (111249261); bifunctional glutamyl/prolyl-tRNA synthetase: GluProRS.
L-Serine => L-Seryl-tRNA(Sec). ATP + L-Serine + tRNA(Sec) <=> AMP + Diphosphate + L-Seryl-tRNA(Sec) (R08218, EC 6.1.1.11). Catalysed by seryl-tRNA synthetase: SerRS, SerRS-m, 111243126.
L-Seryl-tRNA(Sec) => O-Phosphoseryl-tRNA(Sec). L-Seryl-tRNA(Sec) + ATP <=> O-Phosphoseryl-tRNA(Sec) + ADP (R08223, EC 2.7.1.164). Catalysed by O-phosphoseryl-tRNA(Sec) kinase: Pstk (111254616).
O-Phosphoseryl-tRNA(Sec) => L-Selenocysteinyl-tRNA(Sec). O-Phosphoseryl-tRNA(Sec) + Selenophosphoric acid + H2O <=> L-Selenocysteinyl-tRNA(Sec) + 2 Orthophosphate (R08224, EC 2.9.1.2). Catalysed by O-phospho-L-seryl-tRNASec:L-selenocysteinyl-tRNA synthase: SecS (111248210).

Other genes on the map
KFU57_t06 (64986153): tRNA-Gly [K14225]
KFU57_t22 (64986173): tRNA-Ile [K14227]
KFU57_t01 (64986150): tRNA-Met [K14230]
KFU57_t02 (64986155): tRNA-Trp [K14235]
